Organism: Spirodela polyrhiza
Source: MapMan bin assignment (MapMan store resource 545)

Genes assigned to this bin (1):
- spipo13g0044000

MapMan bin: External stimuli response > toxic compounds > arsenic > vacuolar sequestration > glutathione S-conjugate transporter
Identifier: 26.7.2.4.1
Parent bin: External stimuli response > toxic compounds > arsenic > vacuolar sequestration
